MapMan bin: Photosynthesis > photophosphorylation
Species: Beta vulgaris subsp. vulgaris
Database: MapMan bin assignment (MapMan store resource 534)
Identifier: 1.1
Parent bin: Photosynthesis
Child terms with annotated genes: Photosynthesis > photophosphorylation > photosystem II (110); Photosynthesis > photophosphorylation > cytochrome b6/f complex (19); Photosynthesis > photophosphorylation > Cytb6/f to PS-I electron carriers (1); Photosynthesis > photophosphorylation > photosystem I (33); Photosynthesis > photophosphorylation > linear electron flow (10); Photosynthesis > photophosphorylation > cyclic electron flow (2); Photosynthesis > photophosphorylation > chlororespiration (48); Photosynthesis > photophosphorylation > ATP synthase complex (16)

Photosynthesis > photophosphorylation > photosystem II (110):
- alg63270.1
- alg63272.1
- alg63273.1
- alg63283.1
- alg63284.1
- alg63285.1
- alg63286.1
- alg63300.1
- alg63302.1
- alg63303.1
- alg63304.1
- alg63305.1
- alg63314.1
- alg63315.1
- alg63316.1
- alg63317.1
- bv1_002080_grta
- bv1_003680_aifr
- bv1_004060_xhfp
- bv1_008900_pnio
- bv1_012160_icjc
- bv1_013790_jjwp
- bv1_017950_nniq
- bv1_020410_dkjg
- bv1_021480_jwcm
- bv1_021580_smyd
- bv1_022900_hera
- bv2_026500_swcr
- bv2_027170_irgg
- bv2_029260_fpsj
- bv2_036800_ygek
- bv2_037630_qtrs
- bv2_040200_zwdc
- bv2_042050_hoes
- bv2_043310_ppkn
- bv2_046010_mfmp
- bv3_051620_fqmw
- bv3_053260_ckhs
- bv3_054990_xgas
- bv3_055830_swgf
- bv3_066260_pfys
- bv3_066670_zxwn
- bv3_067870_rmyp
- bv4_070870_fzrx
- bv4_072250_ynjs
- bv4_072800_azzt
- bv4_073450_qmna
- bv4_076960_rneg
- bv4_080380_fmwo
- bv4_080700_zksa
- bv4_082310_tafi
- bv4_082380_sgsy
- bv4_083420_ncro
- bv4_086430_omny
- bv4_093140_qsnk
- bv4_096020_ahue
- bv4_096280_fyod
- bv4_096860_swtw
- bv5_098560_mpcm
- bv5_102940_qcrz
- bv5_102950_kxpz
- bv5_102960_daor
- bv5_105240_scsk
- bv5_105530_moyp
- bv5_110350_pzrc
- bv5_111100_tepp
- bv5_112450_ffqn
- bv5_115180_wczu
- bv5_120370_zigj
- bv5_123680_hopz
- bv5_123870_tgrg
- bv6_132120_uwxc
- bv6_138990_prcn
- bv6_139320_hfyd
- bv6_139450_eont
- bv6_147470_qqmp
- bv6_155590_ugjw
- bv7_156660_tunm
- bv7_156770_rgsj
- bv7_164570_nyhq
- bv7_166610_cumn
- bv7_173090_nqux
- bv7_175110_jsio
- bv7_175120_hrxs
- bv7_176840_wtfh
- bv7_178120_qhro
- bv7_180210_mxfx
- bv8_186130_dkew
- bv8_186680_fswh
- bv8_192300_qdso
- bv8_192880_cyec
- bv8_193080_esym
- bv8_194150_kkoh
- bv9_203050_uiqh
- bv9_203290_yzmh
- bv9_208930_krcq
- bv9_210970_hcnd
- bv9_217750_kkyj
- bv9_221050_ksuy
- bv9_223010_tskw
- bv9_224020_ciyk
- bv9_225010_yekr
- bv9_225860_suzz
- bv_002570_dmif
- bv_002580_fdrz
- bv_002590_dcze
- bv_003210_fkxn
- bv_005040_cxok
- bv_005320_amap
- bv_031060_tqrg

Photosynthesis > photophosphorylation > cytochrome b6/f complex (19):
alg63282.1 alg63301.1 alg63306.1 alg63307.1 alg63318.1 alg63319.1 alg63336.1 bv1_012920_jdxy bv2_033280_eidr bv2_041000_dwtw bv3_066490_zdea bv4_093100_ecgu bv6_151770_onoe bv6_155270_ctiu bv8_181320_skus bv8_199430_hghc bv9_203300_uknn bv9_206750_aefc bv9_217910_hyyr

Photosynthesis > photophosphorylation > Cytb6/f to PS-I electron carriers (1):
bv_004160_hgjn

Photosynthesis > photophosphorylation > photosystem I (33):
alg63288.1, alg63289.1, alg63290.1, alg63298.1, alg63299.1, alg63308.1, alg63338.1, bv1_017500_wtdt, bv1_021010_dyhz, bv2_033010_pnos, bv2_047600_uhic, bv3_065490_nptx, bv4_071520_ztpt, bv4_075220_usks, bv4_075250_sajf, bv4_080040_qyih, bv4_087000_zjqt, bv4_089040_okwg, bv4_096780_know, bv5_114540_xkts, bv6_132600_isrd, bv6_139980_qgth, bv6_140250_uuzg, bv7_166490_qiwa, bv7_168100_tunx,
bv7_176760_ahon, bv7_180290_huja, bv7_180640_paif, bv8_190730_noee, bv8_195930_sasq, bv9_214300_nfsx, bv9_221000_fyok, bv_019610_hjud

Photosynthesis > photophosphorylation > linear electron flow (10):
bv5_106170_wohi, bv2_024300_ciwa, bv6_130550_saor, bv9_217930_tufz, bv1_003350_wzzj, bv5_124030_mgsr, bv8_195650_xhzi, bv7_176080_iitr, bv6_151890_rxow, bv8_196730_uzpt

Photosynthesis > photophosphorylation > cyclic electron flow (2):
bv3_048340_odem, bv5_101470_qztq

Photosynthesis > photophosphorylation > chlororespiration (48):
alg63292.1, alg63293.1, alg63294.1, alg63332.1, alg63334.1, alg63337.1, alg63339.1, alg63340.1, alg63341.1, alg63342.1, alg63343.1, alg63347.1, bv1_001230_oini, bv1_007840_ynwt, bv1_010290_ewrm, bv1_011040_umth, bv2_033980_ytsj, bv2_037200_dtwf, bv2_039630_mana, bv3_055040_usdd, bv3_056240_yegx, bv3_056250_qmyy, bv3_066500_dtjp, bv4_077970_qxuj, bv4_084490_ehot,
bv4_092090_uadk, bv4_092210_gfug, bv5_098780_ynum, bv5_114410_ajpk, bv5_119180_rhek, bv5_124770_udnj, bv5_124780_ejzg, bv6_132550_qnan, bv6_135540_zzix, bv6_143110_pgda, bv6_150350_icrp, bv6_153560_keep, bv6_156500_ymir, bv7_171530_ywxx, bv7_178420_xsah, bv8_181460_wgtz, bv8_185240_zzoj, bv8_192850_anat, bv9_205310_zyqz, bv9_221220_moua, bv9_221870_ruqu, bv9_224960_msjj, bv_007250_tsha

Photosynthesis > photophosphorylation > ATP synthase complex (16):
bv4_088420_ixmo, bv9_216810_kdkg, alg63275.1, bv_032280_njuh, alg63295.1, alg63296.1, bv_038090_xsdg, bv6_150240_akyy, bv_012930_esja, bv4_094260_gpgr, bv2_046130_pqko, bv2_040060_kfhz, bv8_186220_smue, alg63276.1, alg63277.1, alg63274.1
